# Sphingolipid metabolism - Ruegeria conchae
KEGG pathway rcon00600
Organism: Ruegeria conchae (Prokaryotes > Bacteria > Alphaproteobacteria > Ruegeria)
Genes are placed on KEGG's reference pathway by orthology. The organism may not use every step.
Class: Metabolism > Lipid metabolism

[Reactions]
* Digalactosylceramide => Galactosylceramide. Digalactosylceramide + H2O <=> Galactosylceramide + D-Galactose (R04019, EC 3.2.1.22). Catalysed by alpha-galactosidase: K3740_22345.
* Sulfatide => Galactosylceramide. Sulfatide + H2O <=> Galactosylceramide + Sulfate (R04856, EC 3.1.6.1). Catalysed by arylsulfatase: K3740_02060, K3740_02770, K3740_07405, K3740_07410, K3740_08990, K3740_16545, K3740_21725.
* alpha-D-Galactosyl-(1->4)-beta-D-galactosyl-(1->4)-beta-D-glucosyl-(1<->1)-ceramide => Lactosylceramide. alpha-D-Galactosyl-(1->4)-beta-D-galactosyl-(1->4)-beta-D-glucosyl-(1<->1)-ceramide + H2O <=> D-Galactose + Lactosylceramide (R03618, EC 3.2.1.22). Catalysed by alpha-galactosidase: K3740_22345.
